# Multi-process regulation > SnRK1-kinase regulatory system

Organism: Asparagus officinalis
Source: MapMan bin assignment (PLAZA 5.0)

Multi-process regulation > SnRK1-kinase regulatory system > SnRK1 protein kinase complex (15):
- evm.TU.AsparagusV1_07.1705.V1.1
- evm.TU.AsparagusV1_08.3061.V1.1
- evm.TU.AsparagusV1_05.1033.V1.1
- evm.TU.AsparagusV1_09.1518.V1.1
- evm.TU.AsparagusV1_07.2320.V1.1
- evm.TU.AsparagusV1_09.1337.V1.1
- evm.TU.AsparagusV1_08.751.V1.1
- evm.TU.AsparagusV1_Unassigned.131.V1.1
- evm.TU.AsparagusV1_04.1759.V1.1
- evm.TU.AsparagusV1_02.1667.V1.1
- evm.TU.AsparagusV1_01.1024.V1.1
- evm.TU.AsparagusV1_01.700.V1.1
- evm.TU.AsparagusV1_02.2103.V1.1
- evm.TU.AsparagusV1_04.1447.V1.1
- evm.TU.AsparagusV1_08.3133.V1.1

Multi-process regulation > SnRK1-kinase regulatory system > SnRK1-activating protein kinase (GRIK) (4):
evm.TU.AsparagusV1_01.838.V1.1, evm.TU.AsparagusV1_04.140.V1.1, evm.TU.AsparagusV1_06.984.V1.1, evm.TU.AsparagusV1_07.2065.V1.1

Multi-process regulation > SnRK1-kinase regulatory system > SnRK1-interacting factor (FLZ) (14):
evm.TU.AsparagusV1_01.2031.V1.1, evm.TU.AsparagusV1_03.175.V1.1, evm.TU.AsparagusV1_03.1762.V1.1, evm.TU.AsparagusV1_03.514.V1.1, evm.TU.AsparagusV1_04.1237.V1.1, evm.TU.AsparagusV1_04.1262.V1.1, evm.TU.AsparagusV1_04.1283.V1.1, evm.TU.AsparagusV1_04.1284.V1.1, evm.TU.AsparagusV1_04.1285.V1.1, evm.TU.AsparagusV1_05.3577.V1.1, evm.TU.AsparagusV1_05.668.V1.1, evm.TU.AsparagusV1_07.3276.V1.1, evm.TU.AsparagusV1_08.1883.V1.1, evm.TU.AsparagusV1_08.1889.V1.1

Identifier: 27.3
Parent bin: Multi-process regulation
Child terms with annotated genes: Multi-process regulation > SnRK1-kinase regulatory system > SnRK1 protein kinase complex (15); Multi-process regulation > SnRK1-kinase regulatory system > SnRK1-activating protein kinase (GRIK) (4); Multi-process regulation > SnRK1-kinase regulatory system > SnRK1-interacting factor (FLZ) (14)
